EMBL GEMs Chryseobacterium formosense LMG 24722: Anaplerotic Reactions
Organism: Chryseobacterium formosense LMG 24722
5 reactions and 6 genes.
The model file names no subsystems; reactions are grouped by the subsystem or pathway that their identifiers have in BiGG, VMH, KEGG or MetaCyc, so a group may be only a fragment of its pathway.

- L-Malate + Nicotinamide adenine dinucleotide phosphate -> CO2 + Nicotinamide adenine dinucleotide phosphate - reduced + Pyruvate in the cytosol. Malic enzyme (NADP) (EC 1.1.1.40), encoded by WP_034679262.1.
- H2O + Diphosphate -> H+ + 2 Phosphate in the cytosol. Inorganic diphosphatase (EC 3.6.1.1), encoded by WP_034672852.1 or WP_034674604.1 or WP_034678210.1.
- H2O + Inorganic triphosphate -> H+ + Phosphate + Diphosphate in the cytosol. Inorganic triphosphatase (EC 3.6.1.25), encoded by WP_034672852.1 or WP_034674604.1.
- CO2 + H2O + Phosphoenolpyruvate -> H+ + Oxaloacetate + Phosphate in the cytosol. Phosphoenolpyruvate carboxylase (EC 4.1.1.31), encoded by WP_034673449.1.
- ATP + Oxaloacetate -> ADP + CO2 + Phosphoenolpyruvate in the cytosol. Phosphoenolpyruvate carboxykinase (EC 4.1.1.49), encoded by WP_034677955.1.

Genes: WP_034679262.1, WP_034672852.1, WP_034674604.1, WP_034678210.1, WP_034673449.1, WP_034677955.1